# Francisella tularensis subsp. tularensis NR-21736

Carbohydrate-active enzymes of this genome, by CAZy family (locus or protein name [GenBank protein]).
Taxonomy ID: 119856
Lineage: cellular organisms; Bacteria; Pseudomonadati; Pseudomonadota; Gammaproteobacteria; Thiotrichales; Francisellaceae; Francisella; Francisella tularensis
Glycoside Hydrolases (GH) in 18 proteins; GlycosylTransferases (GT) in 18 proteins; Carbohydrate Esterases (CE) in 2 proteins; Auxiliary Activitys (AA) in 1 proteins; Carbohydrate-Binding Modules (CBM) in 7 proteins

GH3
  BHC19_04980 [AOP73391.1]
  BHC19_08495 [AOP73993.1]
GH18
  BHC19_00345 [AOP72562.1]
GH18+CBM5+CBM5
  BHC19_03820 [AOP73189.1]
GH20
  BHC19_03220 (fragment) [AOP73077.1]
GH23
  BHC19_02155 [AOP72890.1]
GH32
  BHC19_08935 [AOP74075.1]
GH33
  BHC19_02150 [AOP72889.1]
GH42
  BHC19_02300 (fragment) [AOP72910.1]
GH73
  BHC19_06690 [AOP73691.1]
  BHC19_05440 [AOP73473.1]
GH77
  BHC19_02250 [AOP74228.1]
GH102
  BHC19_06835 [AOP73717.1]
GHnc
  BHC19_05585 [AOP73501.1]
  BHC19_02875 [AOP73015.1]
GT2
  BHC19_02435 [AOP72936.1]
  BHC19_04275 [AOP73269.1]
  BHC19_08850 [AOP74060.1]
  BHC19_04280 [AOP74236.1]
  BHC19_07885 [AOP73889.1]
  BHC19_07775 [AOP73872.1]
GT4
  BHC19_07910 [AOP73894.1]
  BHC19_06635 [AOP73681.1]
  BHC19_00040 (fragment) [AOP72507.1]
  BHC19_04250 [AOP73264.1]
  BHC19_04285 [AOP73270.1]
  BHC19_07930 [AOP73897.1]
GT5
  BHC19_02240 [AOP72902.1]
GT8
  BHC19_06645 (fragment) [AOP73683.1]
GT19
  BHC19_08510 [AOP73996.1]
GT28
  BHC19_04370 [AOP73282.1]
GT30
  BHC19_08470 [AOP73989.1]
GT35
  BHC19_02245 [AOP72903.1]
CE9
  BHC19_06280 [AOP73621.1]
CE11
  BHC19_01025 [AOP72685.1]
AA10+CBM5
  BHC19_04395 [AOP73287.1]
CBM48+GH13
  BHC19_02225 [AOP72900.1]
  BHC19_02220 [AOP72899.1]
CBM73+CBM5
  BHC19_08555 (fragment) [AOP74279.1]
CBM73+GH18
  BHC19_09625 [AOP74184.1]